A KEGG organism pathway
Organism: Kosakonia sp. MUSA4 (Prokaryotes > Bacteria > Enterobacteria > Kosakonia)
Derived from the reference map by orthology, which does not show that the pathway is active here.

Reactions:
Chloroacetaldehyde => Chloroacetic acid. Chloroacetaldehyde + NAD+ + H2O <=> Chloroacetic acid + NADH + H+ (R05286, EC 1.2.1.3). Catalysed by aldehyde dehydrogenase (NAD+): C0557_11480.
trans-3-Chloro-2-propene-1-ol => trans-3-Chloroallyl aldehyde. trans-3-Chloro-2-propene-1-ol + NAD+ <=> trans-3-Chloroallyl aldehyde + NADH + H+ (R05233, EC 1.1.1.1). Catalysed by S-(hydroxymethyl)glutathione dehydrogenase / alcohol dehydrogenase: C0557_12675; acetaldehyde dehydrogenase / alcohol dehydrogenase: C0557_13290; alcohol dehydrogenase, propanol-preferring: C0557_14155; alcohol dehydrogenase: fucO (C0557_26565).
trans-3-Chloroallyl aldehyde => trans-3-Chloroacrylic acid. trans-3-Chloroallyl aldehyde + H2O <=> trans-3-Chloroacrylic acid + 2 H+ (R05237, EC 1.2.1.3). Catalysed by aldehyde dehydrogenase (NAD+): C0557_11480.
cis-3-Chloro-2-propene-1-ol => cis-3-Chloroallyl aldehyde. cis-3-Chloro-2-propene-1-ol + NAD+ <=> cis-3-Chloroallyl aldehyde + NADH + H+ (R05234, EC 1.1.1.1). Catalysed by S-(hydroxymethyl)glutathione dehydrogenase / alcohol dehydrogenase: C0557_12675; acetaldehyde dehydrogenase / alcohol dehydrogenase: C0557_13290; alcohol dehydrogenase, propanol-preferring: C0557_14155; alcohol dehydrogenase: fucO.
cis-3-Chloroallyl aldehyde => cis-3-Chloroacrylic acid. cis-3-Chloroallyl aldehyde + H2O <=> cis-3-Chloroacrylic acid + 2 H+ (R05238, EC 1.2.1.3). Catalysed by aldehyde dehydrogenase (NAD+): C0557_11480.
Acetylene => Ethylene. Acetylene + Reduced ferredoxin + 2 H+ + ATP + H2O <=> Ethylene + Oxidized ferredoxin + ADP + Orthophosphate (R05496, EC 1.18.6.1). Catalysed by nitrogenase delta subunit: anfG (C0557_14200); nitrogenase molybdenum-iron protein alpha chain: nifD (C0557_11585), anfD (C0557_14205); nitrogenase iron protein NifH: nifH (C0557_11590), nifH (C0557_14210); nitrogenase molybdenum-iron protein beta chain: nifK (C0557_11580), anfK (C0557_14195).

Name of this pathway: Chloroalkane and chloroalkene degradation - Kosakonia sp. MUSA4
KEGG pathway kou00625
Class: Metabolism > Xenobiotics biodegradation and metabolism
